Organism: Oryza sativa ssp. indica
Source: MapMan bin assignment (PLAZA 5.0)

Genes assigned to this bin (1):
- OsR498G0408603200.01

MapMan bin: Cell cycle organisation > mitosis and meiosis > meiotic recombination > meiotic crossover > RTR Holliday junction dissolution complex > helicase component RecQ4A
Identifier: 13.3.5.5.3.1
Parent bin: Cell cycle organisation > mitosis and meiosis > meiotic recombination > meiotic crossover > RTR Holliday junction dissolution complex
